UMP biosynthesis via de novo pathway in Pseudoalteromonas luteoviolacea DSM 6061

Class: Pyrimidine metabolism. Proteins placed by automatic annotation (unreviewed entries).

Sub-pathway: (S)-dihydroorotate from bicarbonate
Step 1 of 3: carbamoyl-phosphate synthase (glutamine-hydrolyzing) (EC 6.3.5.5); glutaminase (EC 3.5.1.2). Genes: carA (N475_00135, A0A166YMH6)
  hydrogencarbonate + L-glutamine + 2 ATP + H2O = carbamoyl phosphate + L-glutamate + 2 ADP + phosphate + 2 H(+) [RHEA:18633]
  L-glutamine + H2O = L-glutamate + NH4(+) [RHEA:15889]
Step 1 of 3: carbamoyl-phosphate synthase (glutamine-hydrolyzing) (EC 6.3.5.5); carbamoyl-phosphate synthase (ammonia) (EC 6.3.4.16). Genes: carB (N475_00140, A0A166YMI4)
  hydrogencarbonate + L-glutamine + 2 ATP + H2O = carbamoyl phosphate + L-glutamate + 2 ADP + phosphate + 2 H(+) [RHEA:18633]
  hydrogencarbonate + NH4(+) + 2 ATP = carbamoyl phosphate + 2 ADP + phosphate + 2 H(+) [RHEA:18029]
Step 2 of 3: aspartate carbamoyltransferase (EC 2.1.3.2). Genes: N475_07370 (A0A167BRG5)
  carbamoyl phosphate + L-aspartate = N-carbamoyl-L-aspartate + phosphate + H(+) [RHEA:20013]
Step 3 of 3: dihydroorotase (EC 3.5.2.3). Genes: pyrC (N475_21185, A0A166VFY9)
  (S)-dihydroorotate + H2O = N-carbamoyl-L-aspartate + H(+) [RHEA:24296]

Sub-pathway: orotate from (S)-dihydroorotate (quinone route)
Step 1 of 1: dihydroorotate dehydrogenase (quinone) (EC 1.3.5.2). Genes: N475_21970 (A0A166VD44), pyrD (N475_04035, A0A166VQ56)
  (S)-dihydroorotate + a quinone = orotate + a quinol [RHEA:30187]

Sub-pathway: UMP from orotate
Step 1 of 2: orotate phosphoribosyltransferase (EC 2.4.2.10). Genes: pyrE (N475_06510, A0A167CDA7)
  orotidine 5'-phosphate + diphosphate = orotate + 5-phospho-alpha-D-ribose 1-diphosphate [RHEA:10380]
Step 2 of 2: orotidine-5'-phosphate decarboxylase (EC 4.1.1.23). Genes: pyrF (N475_00500, A0A162A309)
  orotidine 5'-phosphate + H(+) = UMP + CO2 [RHEA:11596]

Not placed at a step:
Other members. Genes: N475_13325 (A0A166X6P4)
